Vesicle trafficking > ER export trafficking > vesicle tethering > TRAPP-I tethering complex > component TRAPPC1/BET5
Fragaria vesca, MapMan bin assignment (PLAZA 5.0)

Identifier: 22.1.3.1.1
Parent bin: Vesicle trafficking > ER export trafficking > vesicle tethering > TRAPP-I tethering complex

Genes assigned to this bin (1):
- FvH4_7g30501
